One subsystem of EMBL GEMs Clostridium taeniosporum 1 k, a genome-scale metabolic model of Clostridium taeniosporum 1 k: 7 reactions and 4 genes.
The model file names no subsystems; reactions are grouped by the subsystem or pathway that their identifiers have in BiGG, VMH, KEGG or MetaCyc, so a group may be only a fragment of its pathway.

1. N-Acetylneuraminate pyruvate-lyase, EC 2.5.1.56
   N-Acetyl-D-mannosamine + H2O + Phosphoenolpyruvate -> N-Acetylneuraminate + Phosphate  (cytosol)
   Genes: WP_069679572.1

2. Murein D,D-carboxypeptidase (murein5p3p) (periplasm), EC 3.4.16.4
   H2O + Two linked disacharide pentapeptide and tripeptide murein units (uncrosslinked, middle of chain) -> D-Alanine + Two linked disacharide tetrapeptide and tripeptide murein units (uncrosslinked, middle of chain)  (periplasm)
   Genes: WP_069680016.1

3. Murein polymerizing transglycosylase
   2 Undecaprenyl-diphospho-N-acetylmuramoyl-(N-acetylglucosamine)-L-ala-D-glu-meso-2,6-diaminopimeloyl-D-ala-D-ala [cytosol] -> 2 H+ [cytosol] + 2 Undecaprenyl diphosphate [cytosol] + Two linked disacharide pentapeptide murein units (uncrosslinked, middle of chain) [periplasm]
   Genes: WP_069680086.1

4. Murein crosslinking transpeptidase 1B:(A2pm->A2pm) (periplasm)
   Two linked disacharide pentapeptide murein units (uncrosslinked, middle of chain) -> D-Alanyl-D-alanine + Two disacharide linked murein units, pentapeptide corsslinked tripeptide (A2pm->A2pm) (middle of chain)  (periplasm)
   Genes: WP_069678906.1

5. Murein L,D-carboxypeptidase (murein5px3p) (periplasm), EC 3.4.17.13
   H2O + Two disacharide linked murein units, pentapeptide corsslinked tripeptide (A2pm->A2pm) (middle of chain) -> D-Alanyl-D-alanine + Two disacharide linked murein units, tripeptide crosslinked tripeptide (A2pm->A2pm) (middle of chain)  (periplasm)

6. Murein D,D-carboxypeptidase (murein5p5p) (periplasm), EC 3.4.16.4
   H2O + Two linked disacharide pentapeptide murein units (uncrosslinked, middle of chain) -> D-Alanine + Two linked disacharide pentapeptide and tetrapeptide murein units (uncrosslinked, middle of chain)  (periplasm)
   Genes: WP_069680016.1

7. Murein D,D-carboxypeptidase (murein5p4p) (periplasm), EC 3.4.16.4
   H2O + Two linked disacharide pentapeptide and tetrapeptide murein units (uncrosslinked, middle of chain) -> D-Alanine + Two linked disacharide tetrapeptide murein units (uncrosslinked, middle of chain)  (periplasm)
   Genes: WP_069680016.1

Genes: WP_069679572.1, WP_069678906.1, WP_069680016.1, WP_069680086.1

Subsystem: Murein Biosynthesis